Organism: Oppiella nova. Proteins placed by automatic annotation (unreviewed entries).

Sub-pathway: sulfite from sulfate
Step 2 of 3: adenylyl-sulfate kinase (EC 2.7.1.25). Genes: ONB1V03_LOCUS23521 (A0A7R9MVP9), ONB1V03_LOCUS15471 (A0A7R9QUF8)
  adenosine 5'-phosphosulfate + ATP = 3'-phosphoadenylyl sulfate + ADP + H(+) [RHEA:24152]

Pathway: hydrogen sulfide biosynthesis (sulfur metabolism) in Oppiella nova.
